superpathway of L-lysine, L-threonine and L-methionine biosynthesis II

Organism: Musa balbisiana
Source: MbalbisianaCyc enzyme list, placed on PMN pathways by enzyme name (computationally predicted pathway/genome database)

Reactions in order:
[L-homoserine biosynthesis]
1. L-aspartate + ATP => L-aspartyl-4-phosphate + ADP (EC 2.7.2.4; ASPARTATEKIN-RXN)
   enzyme: aspartate kinase, encoded by ITC1587_BCHRUN_RANDOM_G38774, ITC1587_BCHRUN_RANDOM_G39119, ITC1587_BCHRUN_RANDOM_G39216, ITC1587_BCHR8_G21522, ITC1587_BCHR8_G22239, ITC1587_BCHR4_G11215, ITC1587_BCHR5_G11803
2. L-aspartyl-4-phosphate + NADPH + H+ <=> L-aspartate 4-semialdehyde + phosphate + NADP+ (EC 1.2.1.11; ASPARTATE-SEMIALDEHYDE-DEHYDROGENASE-RXN)
   enzyme: aspartate-semialdehyde dehydrogenase, encoded by ITC1587_BCHR10_G30508
3. L-aspartate 4-semialdehyde + NAD(P)H + H+ => L-homoserine + NAD(P)+ (EC 1.1.1.3; HOMOSERDEHYDROG-RXN)
   enzyme: homoserine dehydrogenase, encoded by ITC1587_BCHRUN_RANDOM_G39216, ITC1587_BCHR8_G22260, ITC1587_BCHR4_G11215, ITC1587_BCHR5_G11803
[L-methionine biosynthesis II (plants)]
4. L-homoserine + ATP => H+ + O-phospho-L-homoserine + ADP (EC 2.7.1.39; HOMOSERKIN-RXN)
   enzyme: homoserine kinase, encoded by ITC1587_BCHRUN_RANDOM_G37444
5. L-cysteine + O-phospho-L-homoserine => L-cystathionine + phosphate (EC 2.5.1.48; CYSPH-RXN)
   no enzyme is linked to this step in the database
6. L-cystathionine => 2-aminoprop-2-enoate + L-homocysteine (EC 4.4.1.8; RXN-15131)
   no enzyme is linked to this step in the database
7. 2-aminoprop-2-enoate => 2-iminopropanoate (RXN-15124; spontaneous)
8. 2-iminopropanoate + H2O => pyruvate + ammonium (EC 3.5.99.10; RXN-15127; spontaneous)
   enzyme: 2-iminopropanoate deaminase, encoded by ITC1587_BCHR9_G27806, ITC1587_BCHR6_G17851
9. 5-methyltetrahydropteroyl tri-L-glutamate + L-homocysteine => tetrahydropteroyl tri-L-glutamate + L-methionine (EC 2.1.1.14; HOMOCYSMET-RXN)
   enzyme: cobalamin-independent homocysteine transmethylase, encoded by ITC1587_BCHR7_G18687, ITC1587_BCHR4_G10631, ITC1587_BCHR4_G10741, ITC1587_BCHR5_G11892
   follows step 6
[L-lysine biosynthesis VI]
10. pyruvate + L-aspartate 4-semialdehyde => (2S,4S)-4-hydroxy-2,3,4,5-tetrahydrodipicolinate + H2O + H+ (EC 4.3.3.7; DIHYDRODIPICSYN-RXN)
   enzyme: 4-hydroxy-tetrahydrodipicolinate synthase, encoded by ITC1587_BCHR11_G31967, ITC1587_BCHR8_G22517, ITC1587_BCHR5_G11946
   follows step 2
11. (2S,4S)-4-hydroxy-2,3,4,5-tetrahydrodipicolinate + NAD(P)H + H+ => (S)-2,3,4,5-tetrahydrodipicolinate + NAD(P)+ + H2O (EC 1.17.1.8; RXN-14014)
   enzyme: 4-hydroxy-tetrahydrodipicolinate reductase, encoded by ITC1587_BCHR8_G21477, ITC1587_BCHR1_G00241, ITC1587_BCHR4_G11009
12. (S)-2,3,4,5-tetrahydrodipicolinate + L-glutamate + H2O + H+ <=> L,L-diaminopimelate + 2-oxoglutarate (EC 2.6.1.83; RXN-7737)
   enzyme: L,L-diaminopimelate aminotransferase, encoded by ITC1587_BCHRUN_RANDOM_G35790, ITC1587_BCHR7_G19611, ITC1587_BCHR1_G02016
13. L,L-diaminopimelate => meso-diaminopimelate (EC 5.1.1.7; DIAMINOPIMEPIM-RXN)
   enzyme: diaminopimelate epimerase, encoded by ITC1587_BCHR8_G21697
14. meso-diaminopimelate + H+ => L-lysine + CO2 (EC 4.1.1.20; DIAMINOPIMDECARB-RXN)
   enzyme: diaminopimelate decarboxylase, encoded by ITC1587_BCHR5_G14237, ITC1587_BCHR2_G04356
[L-threonine biosynthesis]
15. O-phospho-L-homoserine + H2O => phosphate + L-threonine (EC 4.2.3.1; THRESYN-RXN)
   enzyme: threonine synthase, encoded by ITC1587_BCHR4_G08446, ITC1587_BCHR8_G21799
   follows step 4

Genes (30): ITC1587_BCHRUN_RANDOM_G38774, ITC1587_BCHRUN_RANDOM_G39119, ITC1587_BCHRUN_RANDOM_G39216, ITC1587_BCHR8_G21522, ITC1587_BCHR8_G22239, ITC1587_BCHR4_G11215, ITC1587_BCHR5_G11803, ITC1587_BCHR10_G30508, ITC1587_BCHR8_G22260, ITC1587_BCHRUN_RANDOM_G37444, ITC1587_BCHR9_G27806, ITC1587_BCHR6_G17851, ITC1587_BCHR7_G18687, ITC1587_BCHR4_G10631, ITC1587_BCHR4_G10741, ITC1587_BCHR5_G11892, ITC1587_BCHR11_G31967, ITC1587_BCHR8_G22517, ITC1587_BCHR5_G11946, ITC1587_BCHR8_G21477, ITC1587_BCHR1_G00241, ITC1587_BCHR4_G11009, ITC1587_BCHRUN_RANDOM_G35790, ITC1587_BCHR7_G19611, ITC1587_BCHR1_G02016, ITC1587_BCHR8_G21697, ITC1587_BCHR5_G14237, ITC1587_BCHR2_G04356, ITC1587_BCHR4_G08446, ITC1587_BCHR8_G21799

Identifier: PWY-724
Pathway class: Amino Acid Biosynthesis
Sub-pathways: L-lysine biosynthesis VI; L-homoserine biosynthesis; L-methionine biosynthesis II (plants); L-threonine biosynthesis
Evidence in the reference record: computational

Summary (from the reference record of this pathway):
Summary from MetaCyc: Unlike the microbial aspartate superpathway where O-succinyl-homoserine is the intermediate for methionine biosynthesis from homoserine whereas O-phospho-homoserine is the intermediate for threonine biosynthesis (see superpathway of L-lysine, L-threonine and L-methionine biosynthesis I), plants utilize O-phospho-homoserine for the synthesis of both methionine and threonine. Thus in the plant aspartate superpathway O-phospho-homoserine is the branching point for methione and threonine biosynthesis, whereas in the microbial super pathway homoserine is the branching point.
